Pathway: Lipoic acid metabolism - Buttiauxella selenatireducens
KEGG pathway bsel00785
Organism: Buttiauxella selenatireducens (Prokaryotes > Bacteria > Enterobacteria > Buttiauxella)
Derived from the reference map by orthology, which does not show that the pathway is active here.
Only part of this genome's gene assignments is listed here.
Class: Metabolism > Metabolism of cofactors and vitamins

[Pyruvate oxidation, pyruvate => acetyl-CoA (module M00307, complete in this genome)]
Step 1: Pyruvate + Thiamin diphosphate => 2-(alpha-Hydroxyethyl)thiamine diphosphate. Pyruvate + Thiamin diphosphate <=> 2-(alpha-Hydroxyethyl)thiamine diphosphate + CO2 (R00014, EC 1.2.4.1). Catalysed by pyruvate dehydrogenase E1 component: aceE (RHD99_19950).
Step 2: 2-(alpha-Hydroxyethyl)thiamine diphosphate + Enzyme N6-(lipoyl)lysine <=> [Dihydrolipoyllysine-residue acetyltransferase] S-acetyldihydrolipoyllysine + Thiamin diphosphate (R03270, EC 1.2.4.1). Catalysed by pyruvate dehydrogenase E1 component: aceE.
Step 3: [Dihydrolipoyllysine-residue acetyltransferase] S-acetyldihydrolipoyllysine => Acetyl-CoA + Enzyme N6-(dihydrolipoyl)lysine. Acetyl-CoA + Enzyme N6-(dihydrolipoyl)lysine <=> CoA + [Dihydrolipoyllysine-residue acetyltransferase] S-acetyldihydrolipoyllysine (R02569, EC 2.3.1.12). Catalysed by pyruvate dehydrogenase E2 component (dihydrolipoyllysine-residue acetyltransferase): aceF (RHD99_19945).
* Alternative to steps 1-3: Pyruvate => Acetyl-CoA. Pyruvate + CoA + NAD+ <=> Acetyl-CoA + CO2 + NADH + H+ (R00209, EC 1.2.1.104). Catalysed by pyruvate dehydrogenase E1 component: aceE; dihydrolipoyl dehydrogenase: lpdA (RHD99_19940); pyruvate dehydrogenase E2 component (dihydrolipoyllysine-residue acetyltransferase): aceF. Alternatively: 2 Reduced ferredoxin + Acetyl-CoA + CO2 + 2 H+ <=> 2 Oxidized ferredoxin + Pyruvate + CoA (R01196, EC 1.2.7.1). Catalysed by pyruvate-ferredoxin/flavodoxin oxidoreductase: nifJ (RHD99_12305). Alternatively: Pyruvate + CoA + Oxidized flavodoxin <=> Acetyl-CoA + CO2 + Reduced flavodoxin (R10866, EC 1.2.8.1). Catalysed by pyruvate-ferredoxin/flavodoxin oxidoreductase: nifJ.
Step 4: Enzyme N6-(dihydrolipoyl)lysine <=> Enzyme N6-(lipoyl)lysine. Enzyme N6-(dihydrolipoyl)lysine + NAD+ <=> Enzyme N6-(lipoyl)lysine + NADH + H+ (R07618, EC 1.8.1.4). Catalysed by dihydrolipoyl dehydrogenase: lpdA.

[Lipoic acid biosynthesis, plants and bacteria, octanoyl-ACP => dihydrolipoyl-E2/H (module M00881, complete in this genome)]
Step 1: Octanoyl-[acp] => [Lipoyl-carrier protein E2]-N6-octanoyl-L-lysine. Octanoyl-[acp] + Lipoyl-carrier protein E2 <=> [Lipoyl-carrier protein E2]-N6-octanoyl-L-lysine + Acyl-carrier protein (R12427, EC 2.3.1.181). Catalysed by lipoyl(octanoyl) transferase: lipB (RHD99_17780).
Step 2: [Lipoyl-carrier protein E2]-N6-octanoyl-L-lysine => Enzyme N6-(dihydrolipoyl)lysine. [Lipoyl-carrier protein E2]-N6-octanoyl-L-lysine + [Fe-S] cluster scaffold protein carrying a [4Fe-4S]2+ cluster + 2 S-Adenosyl-L-methionine + 2 Reduced [2Fe-2S] ferredoxin + 8 H+ <=> Enzyme N6-(dihydrolipoyl)lysine + [Fe-S] cluster scaffold protein + 2 Hydrogen sulfide + 4 Fe2+ + 2 L-Methionine + 2 5'-Deoxyadenosine + 2 Oxidized [2Fe-2S] ferredoxin (R12423, EC 2.8.1.8). Catalysed by lipoyl synthase: lipA (RHD99_17790).
Step 3: From the substrate of step 1: Octanoyl-[acp] => [Glycine cleavage system H]-N6-octanoyl-L-lysine. Octanoyl-[acp] + Glycine cleavage system H <=> [Glycine cleavage system H]-N6-octanoyl-L-lysine + Acyl-carrier protein (R12428, EC 2.3.1.181). Catalysed by lipoyl(octanoyl) transferase: lipB.
Step 4: [Glycine cleavage system H]-N6-octanoyl-L-lysine => Dihydrolipoylprotein. [Glycine cleavage system H]-N6-octanoyl-L-lysine + [Fe-S] cluster scaffold protein carrying a [4Fe-4S]2+ cluster + 2 S-Adenosyl-L-methionine + 2 Reduced [2Fe-2S] ferredoxin + 8 H+ <=> Dihydrolipoylprotein + [Fe-S] cluster scaffold protein + 2 Hydrogen sulfide + 4 Fe2+ + 2 L-Methionine + 2 5'-Deoxyadenosine + 2 Oxidized [2Fe-2S] ferredoxin (R12424, EC 2.8.1.8). Catalysed by lipoyl synthase: lipA.

[Glycine cleavage system (module M00621, complete in this genome)]
Step 1: Glycine + Lipoylprotein <=> [Protein]-S8-aminomethyldihydrolipoyllysine + CO2 (R03425, EC 1.4.4.2). Catalysed by glycine cleavage system P protein (glycine dehydrogenase): gcvP (RHD99_03735).
Step 2: [Protein]-S8-aminomethyldihydrolipoyllysine + Tetrahydrofolate <=> Dihydrolipoylprotein + 5,10-Methylenetetrahydrofolate + Ammonia (R04125, EC 2.1.2.10). Catalysed by glycine cleavage system T protein (aminomethyltransferase): gcvT (RHD99_03725).
Step 3: Dihydrolipoylprotein <=> Lipoylprotein. Dihydrolipoylprotein + NAD+ <=> Lipoylprotein + NADH + H+ (R03815, EC 1.8.1.4). Catalysed by dihydrolipoyl dehydrogenase: lpdA.
Step 4: From the substrate of step 2: Glycine + Tetrahydrofolate => Ammonia + 5,10-Methylenetetrahydrofolate. Glycine + Tetrahydrofolate + NAD+ <=> 5,10-Methylenetetrahydrofolate + Ammonia + CO2 + NADH + H+ (R01221, EC 1.4.1.27). Catalysed by glycine cleavage system P protein (glycine dehydrogenase): gcvP; dihydrolipoyl dehydrogenase: lpdA; glycine cleavage system T protein (aminomethyltransferase): gcvT; glycine cleavage system H protein: gcvH (RHD99_03730).

[Further reactions]
* 2-Oxoglutarate + Thiamin diphosphate => 3-Carboxy-1-hydroxypropyl-ThPP. 2-Oxoglutarate + Thiamin diphosphate <=> 3-Carboxy-1-hydroxypropyl-ThPP + CO2 (R00621, EC 1.2.4.2). Catalysed by 2-oxoglutarate dehydrogenase E1 component: sucA (RHD99_07020).
* 3-Carboxy-1-hydroxypropyl-ThPP + Enzyme N6-(lipoyl)lysine <=> [Dihydrolipoyllysine-residue succinyltransferase] S-succinyldihydrolipoyllysine + Thiamin diphosphate (R03316, EC 1.2.4.2). Catalysed by 2-oxoglutarate dehydrogenase E1 component: sucA.
* [Dihydrolipoyllysine-residue succinyltransferase] S-glutaryldihydrolipoyllysine => Enzyme N6-(dihydrolipoyl)lysine + Glutaryl-CoA. Glutaryl-CoA + Enzyme N6-(dihydrolipoyl)lysine <=> CoA + [Dihydrolipoyllysine-residue succinyltransferase] S-glutaryldihydrolipoyllysine (R02571, EC 2.3.1.61). Catalysed by 2-oxoglutarate dehydrogenase E2 component (dihydrolipoamide succinyltransferase): odhB (RHD99_07025).
* [Dihydrolipoyllysine-residue succinyltransferase] S-succinyldihydrolipoyllysine => Succinyl-CoA + Enzyme N6-(dihydrolipoyl)lysine. Succinyl-CoA + Enzyme N6-(dihydrolipoyl)lysine <=> CoA + [Dihydrolipoyllysine-residue succinyltransferase] S-succinyldihydrolipoyllysine (R02570, EC 2.3.1.61). Catalysed by 2-oxoglutarate dehydrogenase E2 component (dihydrolipoamide succinyltransferase): odhB.
* (R)-Lipoate => Lipoyl-AMP. ATP + (R)-Lipoate <=> Diphosphate + Lipoyl-AMP (R07770, EC 6.3.1.20). Catalysed by lipoate---protein ligase: lplA (RHD99_03050).
* Octanoic acid => [Lipoyl-carrier protein E2]-N6-octanoyl-L-lysine. ATP + Octanoic acid + Lipoyl-carrier protein E2 <=> [Lipoyl-carrier protein E2]-N6-octanoyl-L-lysine + AMP + Diphosphate (R12429, EC 6.3.1.20). Catalysed by lipoate---protein ligase: lplA.
* (R)-Lipoate => Lipoylprotein. ATP + (R)-Lipoate + Glycine cleavage system H <=> Lipoylprotein + AMP + Diphosphate (R12433, EC 6.3.1.20). Catalysed by lipoate---protein ligase: lplA.
* Dihydrolipoate => Dihydrolipoyl-AMP. ATP + Dihydrolipoate <=> Dihydrolipoyl-AMP + Diphosphate (R12434). Catalysed by lipoate---protein ligase: lplA.
* (R)-Lipoate => Enzyme N6-(lipoyl)lysine. ATP + (R)-Lipoate + Lipoyl-carrier protein E2 <=> Enzyme N6-(lipoyl)lysine + AMP + Diphosphate (R12449, EC 6.3.1.20). Catalysed by lipoate---protein ligase: lplA.

[Modules complete in this genome]
* Glycine cleavage system (M00621)
* Pyruvate oxidation, pyruvate => acetyl-CoA (M00307)
* Lipoic acid biosynthesis, plants and bacteria, octanoyl-ACP => dihydrolipoyl-E2/H (M00881)
